# Biosynthesis of vancomycin group antibiotics - Actinocatenispora sera
KEGG pathway aser01055
Organism: Actinocatenispora sera (Prokaryotes > Bacteria > Actinomycetota > Actinocatenispora)
Genes are placed on KEGG's reference pathway by orthology. The organism may not use every step.
Class: Metabolism > Metabolism of terpenoids and polyketides

[Reactions]
dTDP-glucose => dTDP-4-oxo-6-deoxy-D-glucose. dTDP-glucose <=> dTDP-4-oxo-6-deoxy-D-glucose + H2O (R06513, EC 4.2.1.46). Catalysed by dTDP-glucose 4,6-dehydratase: Asera_42400.
(S)-4-Hydroxymandelate => 4-Hydroxyphenylglyoxylate. (S)-4-Hydroxymandelate + Oxygen <=> 4-Hydroxyphenylglyoxylate + Hydrogen peroxide (R06633, EC 1.1.3.46). Catalysed by 4-hydroxymandelate oxidase: Asera_47800, Asera_52290.
